Acetyl-CoA biosynthesis in Campylobacter rectus RM3267

Class: Metabolic intermediate biosynthesis. Proteins placed by automatic annotation (unreviewed entries).

Sub-pathway: acetyl-CoA from acetate
Step 1 of 2: acetate kinase (EC 2.7.2.1). Genes: ackA (CAMRE0001_3292, B9D5V8)
  acetate + ATP = acetyl phosphate + ADP [RHEA:11352]
